Organism: Dryoscopus gambensis. Proteins placed by automatic annotation (unreviewed entries).

Other members. Genes: Ftcd (DRYGAM_R07985, A0A851ENZ1)

Pathway: L-histidine degradation into L-glutamate (amino-acid degradation) in Dryoscopus gambensis.
